Pathway: Aminobenzoate degradation - Rhodococcus globerulus
KEGG pathway rgo00627
Organism: Rhodococcus globerulus (Prokaryotes > Bacteria > Actinomycetota > Rhodococcus)
Projected from a reference pathway through KEGG orthologs, so not all of it need apply to this organism.
Class: Metabolism > Xenobiotics biodegradation and metabolism

## Reactions
- Anthraniloyl-CoA => 2-Amino-5-oxocyclohex-1-enecarbonyl-CoA. Anthraniloyl-CoA + Oxygen + 2 NADH + 2 H+ <=> 2-Amino-5-oxocyclohex-1-enecarbonyl-CoA + H2O + 2 NAD+ (R03998, EC 1.14.13.40). Catalysed by anthraniloyl-CoA monooxygenase: KYT97_17395.
- Anthraniloyl-CoA => 2-Amino-5-oxocyclohex-1-enecarbonyl-CoA. Anthraniloyl-CoA + Oxygen + 2 NADPH + 2 H+ <=> 2-Amino-5-oxocyclohex-1-enecarbonyl-CoA + H2O + 2 NADP+ (R03999, EC 1.14.13.40). Catalysed by anthraniloyl-CoA monooxygenase: KYT97_17395.
- Benzoyl phosphate => Benzoate. Benzoyl phosphate + H2O <=> Benzoate + Orthophosphate (R01421, EC 3.6.1.7). Catalysed by acylphosphatase: KYT97_00125.
- 4-Hydroxybenzaldehyde => 4-Hydroxybenzoate. 4-Hydroxybenzaldehyde + NAD+ + H2O <=> 4-Hydroxybenzoate + NADH + H+ (R01293, EC 1.2.1.28). Catalysed by benzaldehyde dehydrogenase (NAD): KYT97_17760.
- Benzaldehyde => Benzoate. Benzaldehyde + NAD+ + H2O <=> Benzoate + NADH + H+ (R01419, EC 1.2.1.28). Catalysed by benzaldehyde dehydrogenase (NAD): KYT97_17760.
- Crotonoyl-CoA => (S)-3-Hydroxybutanoyl-CoA. (S)-3-Hydroxybutanoyl-CoA <=> Crotonoyl-CoA + H2O (R03026, EC 4.2.1.17). Catalysed by enoyl-CoA hydratase: KYT97_07045, KYT97_16365, KYT97_26935.
- Thiobenzamide => Thiobenzamide S-oxide. Thiobenzamide + Oxygen + NADPH + H+ <=> Thiobenzamide S-oxide + NADP+ + H2O (R07836, EC 1.14.13.-). Catalysed by monooxygenase: KYT97_14390.
- Thiobenzamide S-oxide => Thiobenzamide S,S-dioxide. Thiobenzamide S-oxide + NADPH + H+ + Oxygen <=> Thiobenzamide S,S-dioxide + NADP+ + H2O (R07837, EC 1.14.13.-). Catalysed by monooxygenase: KYT97_14390.
- Benzonitrile => Benzamide. Benzonitrile + H2O <=> Benzamide (R05596, EC 4.2.1.84). Catalysed by nitrile hydratase subunit alpha: nthA (KYT97_19120); nitrile hydratase subunit beta: nthB (KYT97_19125).
- Benzamide => Benzoate. Benzamide + H2O <=> Benzoate + Ammonia (R05590, EC 3.5.1.4). Catalysed by amidase: KYT97_19115, KYT97_20260, KYT97_24110, KYT97_25735, KYT97_26510.
